Flagellar assembly - Defluviitoga tunisiensis
KEGG pathway dtn02040
Organism: Defluviitoga tunisiensis (Prokaryotes > Bacteria > Thermotogota > Defluviitoga)
Derived from the reference map by orthology, which does not show that the pathway is active here.
Class: Cellular Processes > Cell motility

Genes:
- DTL3_1262: hypothetical protein [K02408]
- DTL3_1632: flagellar M-ring protein FliF [K02409]
- fliG (DTL3_1631): Flagellar motor switch protein FliG [K02410]
- DTL3_1630: hypothetical protein [K02411]
- fliI (DTL3_1629): Flagellum-specific ATP synthase [K02412; EC 7.4.2.8]
- DTL3_1410: hypothetical protein [K02413]
- DTL3_0104: flagellar basal body-associated protein FliL [K02415]
- DTL3_0105: flagellar motor switch protein FliM [K02416]
- DTL3_0106: CheC, inhibitor of MCP methylation / FliN fusion protein [K02417]
- DTL3_1611: hypothetical protein [K02418]
- fliP (DTL3_1610): flagellar biosynthesis protein FliP [K02419]
- DTL3_1609: hypothetical protein [K02420]
- DTL3_1608: flagellar biosynthetic protein FliR [K02421]
- DTL3_1606: flagellar biosynthesis protein FlhA [K02400]
- DTL3_1607: flagellar biosynthetic protein FlhB [K02401]
- DTL3_0381: flagellar basal body P-ring biosynthesis protein-like protein [K02386]
- DTL3_1260: flagellar basal-body rod protein FlgB [K02387]
- DTL3_1261: flagellar basal-body rod protein FlgC [K02388]
- DTL3_0099: flagellar hook capping protein [K02389]
- DTL3_0100: hypothetical protein [K02390]
- DTL3_0379: flagellar basal body rod protein [K02391]
- flgG (DTL3_0380): Flagellar basal-body rod protein FlgG [K02392]
- DTL3_0382: flagellar basal body L-ring protein-like protein [K02393]
- flgI (DTL3_0383): Flagellar P-ring protein [K02394]
- DTL3_1100: flagellar hook-associated protein FlgK [K02396]
- DTL3_1099: flagellar hook-associated protein 3 [K02397]
- DTL3_1003: hypothetical protein [K02406]
- DTL3_1034: flagellin domain-containing protein [K02406]
- DTL3_0360: flagellar hook-associated 2 domain-containing protein [K02407]
- DTL3_1555: flagellar protein FliS [K02422]
- DTL3_0102: MotA/TolQ/ExbB proton channel [K02556]
- DTL3_0103: OmpA/MotB domain-containing protein [K02557]
- DTL3_1102: hypothetical protein [K02398]
- rpoD1 (DTL3_0150): RNA polymerase sigma factor RpoD [K03086]
- rpoD3 (DTL3_0487): RNA polymerase sigma factor RpoD [K03086]
- rpoD5 (DTL3_0656): RNA polymerase sigma factor RpoD [K03086]
- DTL3_1599: RNA polymerase sigma-28 subunit FliA/WhiG [K02405]
